GMP biosynthesis in Mycolicibacterium flavescens

Class: Purine metabolism. Proteins placed by automatic annotation (unreviewed entries).

Sub-pathway: GMP from XMP (L-Gln route)
Step 1 of 1: GMP synthase (glutamine-hydrolyzing) (EC 6.3.5.2). Genes: guaA (BHQ18_15800, A0A1E3RGS5)
  XMP + L-glutamine + ATP + H2O = GMP + L-glutamate + AMP + diphosphate + 2 H(+) [RHEA:11680]
